IMP biosynthesis via salvage pathway in Spiroplasma eriocheiris

Class: Purine metabolism. Proteins placed by automatic annotation (unreviewed entries).

Sub-pathway: IMP from hypoxanthine
Step 1 of 1: hypoxanthine phosphoribosyltransferase (EC 2.4.2.8). Genes: hprT (SERIO_v1c09700, A0A0H3XI58)
  GMP + diphosphate = guanine + 5-phospho-alpha-D-ribose 1-diphosphate [RHEA:25424]
  IMP + diphosphate = hypoxanthine + 5-phospho-alpha-D-ribose 1-diphosphate [RHEA:17973]
